Pathway: Retrograde endocannabinoid signaling - Manis javanica (Malayan pangolin)
KEGG pathway mjv04723
Organism: Manis javanica (Malayan pangolin) (Eukaryotes > Animals > Mammals > Pholidota)
Genes are placed on KEGG's reference pathway by orthology. The organism may not use every step.
Class: Organismal Systems > Nervous system

Endogenous cannabinoids (endocannabinoids) serve as retrograde messengers at synapses in various regions of the brain. The family of endocannabinoids includes at least five derivatives of arachidonic acid; the two best characterized are arachydonoyl ethanolamide (anandamide, AEA) and 2-arachydonoil glycerol (2AG). They are released from postsynaptic neurons upon postsynaptic depolarization and/or receptor activation. The released endocannabinoids then activate the CB1 receptors (CB1R) at presynaptic terminals and suppress the release of inhibitory transmitter GABA (depolarization-induced suppression of inhibition, DSI) or excitatory transmitter glutamate (depolarization-induced suppression of excitation, DSE) by inhibiting Ca2+ channels. Besides the well-known expression of the CB1R in the plasma membrane, this receptor is also present in mitochondrial membranes, where it reduces the mitochondrial respiration and contributes to DSI. Whereas DSI and DSE result in short-term synaptic plasticity, endocannabinoids also mediate long-term synaptic changes (eCB-LTD). Persistent activation of CB1 receptors over a period of minutes triggers eCB-LTD by a RIM1alpha-dependent mechanism.

Interactions and regulation (reference wiring, genes placed by orthology):
* L-Glutamate activates GRIA1 group (GRIA1, GRIA2, GRIA3, GRIA4) and GRM1/GRM5.
* GRM1/GRM5 activates 108397041 [GNAQ].
* 108397041 [GNAQ] activates PLCB1 group (PLCB1, PLCB4, PLCB2, PLCB3).
* PLCB1 group activates Diacylglycerol.
* Diacylglycerol activates PRKCA/PRKCB/PRKCG.
* D-myo-Inositol 1,4,5-trisphosphate activates ITPR1/ITPR2/ITPR3.
* Calcium cation activates PRKCA/PRKCB/PRKCG.
* 2-Arachidonoylglycerol activates CNR1.
* CNR1 activates GNAI1 group (GNAI1, GNAI3, GNAI2, GNAO1, GNB1, GNB2, GNB3, GNB4, GNB5, GNG2, GNG3, GNG4, GNG5, GNG7, GNG8, GNG10, GNG11, GNG14, GNG12, GNG13, GNGT1, GNGT2).
* GNAI1 group activates KCNJ3 group (KCNJ3, KCNJ6, KCNJ9, KCNJ5) and MAPK3 group (MAPK3, MAPK1, MAPK8, MAPK10, MAPK9, MAPK13, MAPK14, MAPK12, MAPK11).
* GNAI1 group inhibits CACNA1A/CACNA1B and ADCY1 group (ADCY1, ADCY2, ADCY3, ADCY4, ADCY5, ADCY6, ADCY7, ADCY8, ADCY9).
* Anandamide activates CNR1.
* ADCY1 group activates 3',5'-Cyclic AMP.
* 3',5'-Cyclic AMP activates PRKACB.
* 2-Arachidonoylglycerol is linked to CNR1 (relation type not given).
* CNR1 is linked to GNAI1 group (relation type not given).
* GNAI1 group is linked to ADCY1 group (relation type not given).
* ADCY1 group is linked to 3',5'-Cyclic AMP (relation type not given).
* 3',5'-Cyclic AMP is linked to PRKACB (relation type not given).
* PRKACB inhibits ND1 group (ND1, ND2, ND3, ND4, ND4L, ND5, ND6, NDUFV1, NDUFV2, NDUFV3, NDUFA1, NDUFA2, NDUFA3, COXFA4L2, COXFA4, NDUFA5, NDUFA6, NDUFA7, NDUFA8, NDUFA9, NDUFA10, NDUFAB1, NDUFA11, NDUFA12, NDUFA13, NDUFB1, NDUFB2, NDUFB3, NDUFB4, NDUFB5, NDUFB6, NDUFB7, NDUFB8, NDUFB9, NDUFB10, NDUFB11, NDUFS1, NDUFS2, NDUFS3, NDUFS4, NDUFS5, NDUFS6, NDUFS7, NDUFS8, NDUFC1, NDUFC2).
* Anandamide is linked to CNR1 (relation type not given).

Genes:
* MGLL (108394209): monoglyceride lipase isoform X6 [K01054; EC 3.1.1.23]
* PRKCA (108387768): protein kinase C alpha type isoform X2 [K02677; EC 2.7.11.13]
* ND1 (24019682): NADH dehydrogenase subunit 1 [K03878; EC 7.1.1.2]
* ND2 (24019670): NADH dehydrogenase subunit 2 [K03879; EC 7.1.1.2]
* ND3 (24019676): NADH dehydrogenase subunit 3 [K03880; EC 7.1.1.2]
* ND4 (24019678): NADH dehydrogenase subunit 4 [K03881; EC 7.1.1.2]
* ND4L (24019677): NADH dehydrogenase subunit 4L [K03882; EC 7.1.1.2]
* ND5 (24019679): NADH dehydrogenase subunit 5 [K03883; EC 7.1.1.2]
* ND6 (24019680): NADH dehydrogenase subunit 6 [K03884; EC 7.1.1.2]
* NDUFS1 (108402447): NADH-ubiquinone oxidoreductase 75 kDa subunit, mitochondrial [K03934; EC 7.1.1.2]
* NDUFS2 (108408256): NADH dehydrogenase [ubiquinone] iron-sulfur protein 2, mitochondrial isoform X1 [K03935; EC 7.1.1.2]
* NDUFS3 (108404099): NADH dehydrogenase [ubiquinone] iron-sulfur protein 3, mitochondrial [K03936; EC 7.1.1.2]
* NDUFS4 (108394686): NADH dehydrogenase (ubiquinone) Fe-S protein 4 [K03937]
* NDUFS5 (108406936): NADH dehydrogenase (ubiquinone) Fe-S protein 5 [K03938]
* NDUFS6 (108407715): NADH dehydrogenase (ubiquinone) Fe-S protein 6 [K03939]
* NDUFS7 (108399434): NADH dehydrogenase [ubiquinone] iron-sulfur protein 7, mitochondrial isoform X2 [K03940; EC 7.1.1.2]
* NDUFS8 (108405829): NADH dehydrogenase [ubiquinone] iron-sulfur protein 8, mitochondrial isoform X1 [K03941; EC 7.1.1.2]
* NDUFV1 (108405832): NADH dehydrogenase [ubiquinone] flavoprotein 1, mitochondrial [K03942; EC 7.1.1.2]
* NDUFV2 (108404353): NADH dehydrogenase [ubiquinone] flavoprotein 2, mitochondrial isoform X1 [K03943; EC 7.1.1.2]
* NDUFV3 (108392420): NADH dehydrogenase (ubiquinone) flavoprotein 3 [K03944]
* NDUFA1 (108386549): NADH dehydrogenase (ubiquinone) 1 alpha subcomplex subunit 1 [K03945]
* NDUFA2 (108392125): NADH dehydrogenase (ubiquinone) 1 alpha subcomplex subunit 2 [K03946]
* NDUFA3 (108403815): NADH dehydrogenase (ubiquinone) 1 alpha subcomplex subunit 3 [K03947]
* COXFA4L2 (108385815): NADH dehydrogenase (ubiquinone) 1 alpha subcomplex subunit 4 [K03948]
* COXFA4 (108395703): NADH dehydrogenase (ubiquinone) 1 alpha subcomplex subunit 4 [K03948]
* NDUFA5 (108384180): NADH dehydrogenase (ubiquinone) 1 alpha subcomplex subunit 5 [K03949]
* NDUFA6 (108387112): NADH dehydrogenase (ubiquinone) 1 alpha subcomplex subunit 6 [K03950]
* NDUFA7 (108387094): NADH dehydrogenase (ubiquinone) 1 alpha subcomplex subunit 7 [K03951]
* NDUFA8 (108405195): NADH dehydrogenase (ubiquinone) 1 alpha subcomplex subunit 8 [K03952]
* NDUFA9 (108400815): NADH dehydrogenase (ubiquinone) 1 alpha subcomplex subunit 9 [K03953]
* NDUFA10 (108387580): NADH dehydrogenase (ubiquinone) 1 alpha subcomplex subunit 10 [K03954]
* NDUFAB1 (108384650): NADH dehydrogenase (ubiquinone) 1 alpha/beta subcomplex 1, acyl-carrier protein [K03955]
* NDUFA11 (108409225): NADH dehydrogenase (ubiquinone) 1 alpha subcomplex subunit 11 [K03956]
* NDUFB1 (108395154): NADH dehydrogenase (ubiquinone) 1 beta subcomplex subunit 1 [K03957]
* NDUFB2 (108387835): NADH dehydrogenase (ubiquinone) 1 beta subcomplex subunit 2 [K03958]
* NDUFB3 (108404141): NADH dehydrogenase (ubiquinone) 1 beta subcomplex subunit 3 [K03959]
* NDUFB4 (108387218): NADH dehydrogenase (ubiquinone) 1 beta subcomplex subunit 4 [K03960]
* NDUFB5 (108386206): NADH dehydrogenase (ubiquinone) 1 beta subcomplex subunit 5 [K03961]
* NDUFB6 (108400822): NADH dehydrogenase (ubiquinone) 1 beta subcomplex subunit 6 [K03962]
* NDUFB7 (108393976): NADH dehydrogenase (ubiquinone) 1 beta subcomplex subunit 7 [K03963]
* NDUFB8 (118968885): NADH dehydrogenase (ubiquinone) 1 beta subcomplex subunit 8 [K03964]
* NDUFB9 (108392310): NADH dehydrogenase (ubiquinone) 1 beta subcomplex subunit 9 [K03965]
* NDUFB10 (108389266): NADH dehydrogenase (ubiquinone) 1 beta subcomplex subunit 10 [K03966]
* NDUFC1 (108398452): NADH dehydrogenase (ubiquinone) 1 subunit C1 [K03967]
* NDUFC2 (108393411): NADH dehydrogenase (ubiquinone) 1 subunit C2 [K03968]
* CNR1 (108403157): cannabinoid receptor 1 [K04277]
* CACNA1A (108399643): voltage-dependent P/Q-type calcium channel subunit alpha-1A isoform X2 [K04344]
* PRKACB (108408343): cAMP-dependent protein kinase catalytic subunit beta isoform X1 [K04345; EC 2.7.11.11]
* GNG14 (108399649): LOW QUALITY PROTEIN: putative guanine nucleotide-binding protein G(I)/G(S)/G(O) subunit gamma-14 [K04347]
* GNG12 (108404891): guanine nucleotide-binding protein G(I)/G(S)/G(O) subunit gamma-12 [K04347]
* MAPK3 (108398454): mitogen-activated protein kinase 3 [K04371; EC 2.7.11.24]
* MAPK1 (108400663): mitogen-activated protein kinase 1 isoform X1 [K04371; EC 2.7.11.24]
* MAPK8 (108384893): mitogen-activated protein kinase 8 isoform X1 [K04440; EC 2.7.11.24]
* MAPK10 (108385635): mitogen-activated protein kinase 10 isoform X4 [K04440; EC 2.7.11.24]
* MAPK9 (108396943): mitogen-activated protein kinase 9 isoform X1 [K04440; EC 2.7.11.24]
* MAPK13 (108394635): mitogen-activated protein kinase 13 isoform X1 [K04441; EC 2.7.11.24]
* MAPK14 (108394636): mitogen-activated protein kinase 14 isoform X1 [K04441; EC 2.7.11.24]
* MAPK12 (108395598): mitogen-activated protein kinase 12 isoform X9 [K04441; EC 2.7.11.24]
* MAPK11 (108395610): mitogen-activated protein kinase 11 isoform X1 [K04441; EC 2.7.11.24]
* GNAO1 (108408793): guanine nucleotide-binding protein G(o) subunit alpha [K04534]
* GNB1 (108398173): guanine nucleotide-binding protein G(I)/G(S)/G(T) subunit beta-1 [K04536]
* GNB2 (108409379): guanine nucleotide-binding protein G(I)/G(S)/G(T) subunit beta-2 [K04537]
* GNB4 (108409661): guanine nucleotide-binding protein subunit beta-4 isoform X1 [K04538]
* GNB5 (108395258): guanine nucleotide-binding protein subunit beta-5 [K04539]
* GNG3 (108393633): guanine nucleotide-binding protein G(I)/G(S)/G(O) subunit gamma-3 [K04540]
* GNG4 (108394280): guanine nucleotide-binding protein G(I)/G(S)/G(O) subunit gamma-4 [K04541]
* GNG5 (108386580): guanine nucleotide-binding protein G(I)/G(S)/G(O) subunit gamma-5 [K04542]
* GNG7 (108393262): guanine nucleotide-binding protein G(I)/G(S)/G(O) subunit gamma-7 [K04543]
* GNG8 (108406129): guanine nucleotide-binding protein G(I)/G(S)/G(O) subunit gamma-8 [K04544]
* GNG10 (118974145): guanine nucleotide-binding protein G(I)/G(S)/G(O) subunit gamma-10 [K04545]
* GNG11 (108398401): guanine nucleotide-binding protein G(I)/G(S)/G(O) subunit gamma-11 [K04546]
* GNG13 (108386122): guanine nucleotide-binding protein G(I)/G(S)/G(O) subunit gamma-13 isoform X5 [K04547]
* GNGT1 (108398403): guanine nucleotide-binding protein G(T) subunit gamma-T1 [K04548]
* GNGT2 (108391050): guanine nucleotide-binding protein G(I)/G(S)/G(O) subunit gamma-T2 isoform X2 [K04549]
* GRM1 (108401022): metabotropic glutamate receptor 1 isoform X1 [K04603]
* GRM5 (108386876): metabotropic glutamate receptor 5 isoform X1 [K04604]
* GNAI1 (108388509): guanine nucleotide-binding protein G(i) subunit alpha-1 isoform X1 [K04630]
* GNAI3 (108400984): guanine nucleotide-binding protein G(i) subunit alpha-3 [K04630]
* GNAI2 (108402874): guanine nucleotide-binding protein G(i) subunit alpha-2 [K04630]
* 108397041: guanine nucleotide-binding protein G(q) subunit alpha [K04634]
* CACNA1B (108404638): voltage-dependent N-type calcium channel subunit alpha-1B isoform X1 [K04849]
* CACNA1C (108387253): voltage-dependent L-type calcium channel subunit alpha-1C isoform X1 [K04850]
* CACNA1D (108402355): voltage-dependent L-type calcium channel subunit alpha-1D isoform X1 [K04851]
* CACNA1F (108404213): voltage-dependent L-type calcium channel subunit alpha-1F isoform X1 [K04853]
* CACNA1S (108396001): voltage-dependent L-type calcium channel subunit alpha-1S isoform X1 [K04857]
* ITPR1 (108395952): inositol 1,4,5-trisphosphate-gated calcium channel ITPR1 [K04958]
* ITPR2 (108403293): inositol 1,4,5-trisphosphate-gated calcium channel ITPR2 isoform X1 [K04959]
* ITPR3 (108402938): inositol 1,4,5-trisphosphate-gated calcium channel ITPR3 isoform X2 [K04960]
* KCNJ3 (108405081): G protein-activated inward rectifier potassium channel 1 isoform X1 [K04997]
* KCNJ5 (108408804): G protein-activated inward rectifier potassium channel 4 [K04999]
* KCNJ6 (108407990): G protein-activated inward rectifier potassium channel 2 [K05000]
* KCNJ9 (108402846): G protein-activated inward rectifier potassium channel 3 [K05002]
* GABRA4 (108391397): gamma-aminobutyric acid receptor subunit alpha-4 isoform X1 [K05175]
* GABRA2 (108399481): gamma-aminobutyric acid receptor subunit alpha-2 isoform X1 [K05175]
* GABRA3 (108401439): gamma-aminobutyric acid receptor subunit alpha-3 isoform X1 [K05175]
* GABRA5 (108405392): gamma-aminobutyric acid receptor subunit alpha-5 isoform X1 [K05175]
* GABRA6 (108408365): gamma-aminobutyric acid receptor subunit alpha-6 isoform X1 [K05175]
* GABRA1 (108408367): gamma-aminobutyric acid receptor subunit alpha-1 [K05175]
* GABRB1 (108392047): gamma-aminobutyric acid receptor subunit beta-1 [K05181]
* GABRB3 (108406171): gamma-aminobutyric acid receptor subunit beta-3 isoform X1 [K05181]
* GABRB2 (108408364): gamma-aminobutyric acid receptor subunit beta-2 isoform X1 [K05181]
* GABRD (108390080): gamma-aminobutyric acid receptor subunit delta isoform X1 [K05184]
* GABRE (108385508): gamma-aminobutyric acid receptor subunit epsilon isoform X1 [K05185]
* GABRG2 (108384302): gamma-aminobutyric acid receptor subunit gamma-2 isoform X1 [K05186]
* GABRG3 (108402109): gamma-aminobutyric acid receptor subunit gamma-3 isoform X1 [K05186]
* GABRG1 (108402951): gamma-aminobutyric acid receptor subunit gamma-1 isoform X1 [K05186]
* GABRP (108403475): gamma-aminobutyric acid receptor subunit pi [K05189]
* GABRR1 (108384738): gamma-aminobutyric acid receptor subunit rho-1 [K05190]
* GABRR2 (108400356): gamma-aminobutyric acid receptor subunit rho-2 isoform X1 [K05190]
* GABRQ (108387559): gamma-aminobutyric acid receptor subunit theta [K05192]
* GRIA1 (108394575): glutamate receptor 1 isoform X1 [K05197]
* GRIA2 (108409350): glutamate receptor 2 isoform X1 [K05198]
* GRIA3 (108390600): glutamate receptor 3 isoform X1 [K05199]
* GRIA4 (108398149): glutamate receptor 4 isoform X1 [K05200]
* PLCB1 (108394257): 1-phosphatidylinositol 4,5-bisphosphate phosphodiesterase beta-1 isoform X5 [K05858; EC 3.1.4.11]
* PLCB4 (108394259): 1-phosphatidylinositol 4,5-bisphosphate phosphodiesterase beta-4 isoform X1 [K05858; EC 3.1.4.11]
* PLCB2 (108401653): 1-phosphatidylinositol 4,5-bisphosphate phosphodiesterase beta-2 isoform X1 [K05858; EC 3.1.4.11]
* PLCB3 (108407569): 1-phosphatidylinositol 4,5-bisphosphate phosphodiesterase beta-3 [K05858; EC 3.1.4.11]
* GNB3 (108403551): guanine nucleotide-binding protein G(I)/G(S)/G(T) subunit beta-3 isoform X1 [K07825]
* GNG2 (108386548): guanine nucleotide-binding protein G(I)/G(S)/G(O) subunit gamma-2 [K07826]
* ADCY1 (108403511): adenylate cyclase type 1 isoform X1 [K08041; EC 4.6.1.1]
* ADCY2 (108409724): adenylate cyclase type 2 isoform X1 [K08042; EC 4.6.1.1]
* ADCY3 (108397345): adenylate cyclase type 3 isoform X1 [K08043; EC 4.6.1.1]
* ADCY4 (108410207): adenylate cyclase type 4 isoform X1 [K08044; EC 4.6.1.1]
* ADCY5 (108396721): adenylate cyclase type 5 isoform X4 [K08045; EC 4.6.1.1]
* ADCY6 (108383520): adenylate cyclase type 6 isoform X1 [K08046; EC 4.6.1.1]
* ADCY7 (108407296): adenylate cyclase type 7 isoform X2 [K08047; EC 4.6.1.1]
* ADCY8 (108397669): adenylate cyclase type 8 isoform X1 [K08048; EC 4.6.1.1]
* ADCY9 (108388549): adenylate cyclase type 9 [K08049; EC 4.6.1.1]
* NDUFB11 (108398833): NADH dehydrogenase (ubiquinone) 1 beta subcomplex subunit 11 [K11351]
* NDUFA12 (108393582): NADH dehydrogenase (ubiquinone) 1 alpha subcomplex subunit 12 [K11352]
* NDUFA13 (108395100): NADH dehydrogenase (ubiquinone) 1 alpha subcomplex subunit 13 [K11353]
* PTGS2 (108406216): prostaglandin G/H synthase 2 [K11987; EC 1.14.99.1]
* SLC17A6 (108386762): MFS transporter, ACS family, solute carrier family 17 (sodium-dependent inorganic phosphate cotransporter), member 6/7/8 [K12302]
* SLC17A7 (108400281): MFS transporter, ACS family, solute carrier family 17 (sodium-dependent inorganic phosphate cotransporter), member 6/7/8 [K12302]
* SLC17A8 (108402176): MFS transporter, ACS family, solute carrier family 17 (sodium-dependent inorganic phosphate cotransporter), member 6/7/8 [K12302]
* ABHD6 (108394914): monoacylglycerol lipase ABHD6 [K13700; EC 3.1.1.23]
* DAGLA (108392389): diacylglycerol lipase-alpha isoform X1 [K13806; EC 3.1.1.116]
* DAGLB (108407601): diacylglycerol lipase-beta isoform X1 [K13806; EC 3.1.1.116]
* 118967852: diacylglycerol lipase-alpha-like [K13806; EC 3.1.1.116]
* NAPEPLD (108386630): N-acyl-phosphatidylethanolamine-hydrolyzing phospholipase D isoform X3 [K13985; EC 3.1.4.54]
* SLC32A1 (108402449): vesicular inhibitory amino acid transporter isoform X1 [K15015]
* RIMS1 (108384385): regulating synaptic membrane exocytosis protein 1 isoform X1 [K15291]
* FAAH (108404951): fatty-acid amide hydrolase 1 [K15528; EC 3.5.1.99]
* PRKCB (108385666): protein kinase C beta type isoform X1 [K19662; EC 2.7.11.13]
* PRKCG (108395733): protein kinase C gamma type [K19663; EC 2.7.11.13]
